MapMan bin: Lipid metabolism > lipid degradation > phospholipase activities > phospholipase A1 activities > phosphatidylglycerol lipase (PLIP1)
Species: Sequoiadendron giganteum
Database: MapMan bin assignment (PLAZA 5.0)
Identifier: 5.7.2.1.3
Parent bin: Lipid metabolism > lipid degradation > phospholipase activities > phospholipase A1 activities

Genes assigned to this bin (3):
- SEGI_09078
- SEGI_07047
- SEGI_34842
